A KEGG organism pathway
Organism: Leucobacter coleopterorum (Prokaryotes > Bacteria > Actinomycetota > Leucobacter)
Projected from a reference pathway through KEGG orthologs, so not all of it need apply to this organism.
Only part of this genome's gene assignments is listed here.

Genes:
  dnaB (G7066_00315): replicative DNA helicase [K02314; EC 5.6.2.3]
  dnaN (G7066_00210): DNA polymerase III subunit beta [K02338; EC 2.7.7.7]
  holA (G7066_07880): DNA polymerase III subunit delta [K02340; EC 2.7.7.7]
  ssb (G7066_00300): single-strand DNA-binding protein [K03111]
  ssb (G7066_06180): single-strand DNA-binding protein [K03111]

The pathway described above: DNA replication - Leucobacter coleopterorum
KEGG pathway leb03030
Class: Genetic Information Processing > Replication and repair
